Pathway: Glycolysis / Gluconeogenesis - Thauera chlorobenzoica
KEGG pathway tcl00010
Organism: Thauera chlorobenzoica (Prokaryotes > Bacteria > Betaproteobacteria > Thauera)
Projected from a reference pathway through KEGG orthologs, so not all of it need apply to this organism.
Class: Metabolism > Carbohydrate metabolism

Glycolysis is the process of converting glucose into pyruvate and generating small amounts of ATP (energy) and NADH (reducing power). It is a central pathway that produces important precursor metabolites: six-carbon compounds of glucose-6P and fructose-6P and three-carbon compounds of glycerone-P, glyceraldehyde-3P, glycerate-3P, phosphoenolpyruvate, and pyruvate. Acetyl-CoA, another important precursor metabolite, is produced by oxidative decarboxylation of pyruvate. When the enzyme genes of this pathway are examined in completely sequenced genomes, the reaction steps of three-carbon compounds from glycerone-P to pyruvate form a conserved core module, which is found in almost all organisms and which sometimes contains operon structures in bacterial genomes. Gluconeogenesis is a synthesis pathway of glucose from noncarbohydrate precursors. It is essentially a reversal of glycolysis with minor variations of alternative paths.

Gluconeogenesis, oxaloacetate => fructose-6P (module M00003, complete in this genome)
Step 1: Oxaloacetate => Phosphoenolpyruvate. GTP + Oxaloacetate <=> GDP + Phosphoenolpyruvate + CO2 (R00431, EC 4.1.1.32). Catalysed by phosphoenolpyruvate carboxykinase (GTP): Tchl_0792. Alternatively: ITP + Oxaloacetate <=> IDP + Phosphoenolpyruvate + CO2 (R00726, EC 4.1.1.32). Catalysed by phosphoenolpyruvate carboxykinase (GTP): Tchl_0792.
Step 2: Phosphoenolpyruvate <=> 2-Phospho-D-glycerate. 2-Phospho-D-glycerate <=> Phosphoenolpyruvate + H2O (R00658, EC 4.2.1.11). Catalysed by enolase 1/2/3: Tchl_2169.
Step 3: 2-Phospho-D-glycerate <=> 3-Phospho-D-glycerate (R01518, EC 5.4.2.11, 5.4.2.12). Catalysed by 2,3-bisphosphoglycerate-independent phosphoglycerate mutase: Tchl_0028; 2,3-bisphosphoglycerate-dependent phosphoglycerate mutase: Tchl_3305.
Step 4: 3-Phospho-D-glycerate <=> 3-Phospho-D-glyceroyl phosphate. ATP + 3-Phospho-D-glycerate <=> ADP + 3-Phospho-D-glyceroyl phosphate (R01512, EC 2.7.2.3). Catalysed by phosphoglycerate kinase: Tchl_3346.
Step 5: 3-Phospho-D-glyceroyl phosphate <=> D-Glyceraldehyde 3-phosphate. D-Glyceraldehyde 3-phosphate + Orthophosphate + NAD+ <=> 3-Phospho-D-glyceroyl phosphate + NADH + H+ (R01061, EC 1.2.1.12). Catalysed by glyceraldehyde 3-phosphate dehydrogenase (phosphorylating): Tchl_3345.
Step 6: D-Glyceraldehyde 3-phosphate <=> Glycerone phosphate (R01015, EC 5.3.1.1). Catalysed by triosephosphate isomerase (TIM): Tchl_2934.
Step 7: Glycerone phosphate + D-Glyceraldehyde 3-phosphate <=> D-Fructose 1,6-bisphosphate. D-Fructose 1,6-bisphosphate <=> Glycerone phosphate + D-Glyceraldehyde 3-phosphate (R01068, EC 4.1.2.13). Catalysed by fructose-bisphosphate aldolase, class II: Tchl_3348.
Step 8: D-Fructose 1,6-bisphosphate => D-Fructose 6-phosphate. D-Fructose 1,6-bisphosphate + H2O <=> D-Fructose 6-phosphate + Orthophosphate (R00762, EC 3.1.3.11). Catalysed by fructose-1,6-bisphosphatase I: Tchl_0999.

Pyruvate oxidation, pyruvate => acetyl-CoA (module M00307, complete in this genome)
Step 1: Pyruvate + Thiamin diphosphate => 2-(alpha-Hydroxyethyl)thiamine diphosphate. Pyruvate + Thiamin diphosphate <=> 2-(alpha-Hydroxyethyl)thiamine diphosphate + CO2 (R00014, EC 1.2.4.1). Catalysed by pyruvate dehydrogenase E1 component subunit alpha: Tchl_1008; pyruvate dehydrogenase E1 component subunit beta: Tchl_1009; pyruvate dehydrogenase E1 component: Tchl_3128.
Step 2: 2-(alpha-Hydroxyethyl)thiamine diphosphate + Enzyme N6-(lipoyl)lysine <=> [Dihydrolipoyllysine-residue acetyltransferase] S-acetyldihydrolipoyllysine + Thiamin diphosphate (R03270, EC 1.2.4.1). Catalysed by pyruvate dehydrogenase E1 component subunit alpha: Tchl_1008; pyruvate dehydrogenase E1 component subunit beta: Tchl_1009; pyruvate dehydrogenase E1 component: Tchl_3128.
Step 3: [Dihydrolipoyllysine-residue acetyltransferase] S-acetyldihydrolipoyllysine <=> Acetyl-CoA + Enzyme N6-(dihydrolipoyl)lysine. Acetyl-CoA + Enzyme N6-(dihydrolipoyl)lysine <=> CoA + [Dihydrolipoyllysine-residue acetyltransferase] S-acetyldihydrolipoyllysine (R02569, EC 2.3.1.12). Catalysed by pyruvate dehydrogenase E2 component (dihydrolipoyllysine-residue acetyltransferase): Tchl_1010, Tchl_3129, Tchl_1481.
* Alternative to steps 1-3: Pyruvate => Acetyl-CoA. Pyruvate + CoA + NAD+ <=> Acetyl-CoA + CO2 + NADH + H+ (R00209, EC 1.2.1.104). Catalysed by pyruvate dehydrogenase E1 component subunit alpha: Tchl_1008; pyruvate dehydrogenase E1 component subunit beta: Tchl_1009; pyruvate dehydrogenase E1 component: Tchl_3128; dihydrolipoyl dehydrogenase: Tchl_3130, Tchl_1475, Tchl_2325; pyruvate dehydrogenase E2 component (dihydrolipoyllysine-residue acetyltransferase): Tchl_1010, Tchl_3129, Tchl_1481. Alternatively: 2 Reduced ferredoxin + Acetyl-CoA + CO2 + 2 H+ <=> 2 Oxidized ferredoxin + Pyruvate + CoA (R01196, EC 1.2.7.11). Catalysed by 2-oxoglutarate/2-oxoacid ferredoxin oxidoreductase subunit alpha: Tchl_2143; 2-oxoglutarate/2-oxoacid ferredoxin oxidoreductase subunit beta: Tchl_2142.
Step 4: Enzyme N6-(dihydrolipoyl)lysine <=> Enzyme N6-(lipoyl)lysine. Enzyme N6-(dihydrolipoyl)lysine + NAD+ <=> Enzyme N6-(lipoyl)lysine + NADH + H+ (R07618, EC 1.8.1.4). Catalysed by dihydrolipoyl dehydrogenase: Tchl_3130, Tchl_1475, Tchl_2325.

Glycolysis (Embden-Meyerhof pathway), glucose => pyruvate (module M00001, partly present)
Step 1: alpha-D-Glucose => alpha-D-Glucose 6-phosphate. Reaction R01786 or R02189 or R09085. No gene is listed for this step.
Step 2: alpha-D-Glucose 6-phosphate <=> D-Fructose 6-phosphate (R13199, EC 5.3.1.9). Catalysed by glucose-6-phosphate isomerase: Tchl_2419.
Step 3: D-Fructose 6-phosphate => D-Fructose 1,6-bisphosphate. ATP + D-Fructose 6-phosphate <=> ADP + D-Fructose 1,6-bisphosphate (R00756, EC 2.7.1.11). Catalysed by ATP-dependent phosphofructokinase / diphosphate-dependent phosphofructokinase: Tchl_3149.
Step 4: D-Fructose 1,6-bisphosphate <=> Glycerone phosphate + D-Glyceraldehyde 3-phosphate. Reaction R01068 (Tchl_3348), as in step 7 of module M00003.
Step 5: Glycerone phosphate <=> D-Glyceraldehyde 3-phosphate. Reaction R01015 (Tchl_2934), as in step 6 of module M00003.
Step 6: D-Glyceraldehyde 3-phosphate <=> 3-Phospho-D-glyceroyl phosphate. Reaction R01061 (Tchl_3345), as in step 5 of module M00003.
Step 7: 3-Phospho-D-glyceroyl phosphate <=> 3-Phospho-D-glycerate. Reaction R01512 (Tchl_3346), as in step 4 of module M00003.
Step 8: 3-Phospho-D-glycerate <=> 2-Phospho-D-glycerate. Reaction R01518 (Tchl_0028, Tchl_3305), as in step 3 of module M00003.
Step 9: 2-Phospho-D-glycerate <=> Phosphoenolpyruvate. Reaction R00658 (Tchl_2169), as in step 2 of module M00003.
Step 10: Phosphoenolpyruvate => Pyruvate. ATP + Pyruvate <=> ADP + Phosphoenolpyruvate (R00200, EC 2.7.1.40). Catalysed by pyruvate kinase: Tchl_3347.

Further reactions
* alpha-D-Glucose 6-phosphate <=> beta-D-Glucose 6-phosphate (R02739, EC 5.1.3.15, 5.3.1.9). Catalysed by glucose-6-phosphate 1-epimerase: Tchl_2639; glucose-6-phosphate isomerase: Tchl_2419.
* alpha-D-Glucose 6-phosphate <=> beta-D-Fructose 6-phosphate (R02740, EC 5.3.1.9). Catalysed by glucose-6-phosphate isomerase: Tchl_2419.
* D-Fructose 6-phosphate <=> D-Fructose 1,6-bisphosphate. Diphosphate + D-Fructose 6-phosphate <=> Orthophosphate + D-Fructose 1,6-bisphosphate (R00764, EC 2.7.1.90). Catalysed by ATP-dependent phosphofructokinase / diphosphate-dependent phosphofructokinase: Tchl_3149.
* Pyruvate <=> Phosphoenolpyruvate. ATP + Pyruvate + H2O <=> AMP + Phosphoenolpyruvate + Orthophosphate (R00199, EC 2.7.9.2). Catalysed by pyruvate, water dikinase: Tchl_2538.
* Acetyl-CoA => Acetate. ATP + Acetate + CoA <=> ADP + Acetyl-CoA + Orthophosphate (R00229, EC 6.2.1.13). Catalysed by acetate---CoA ligase (ADP-forming): Tchl_2130, Tchl_1444.
* Acetate => Acetyl-CoA. ATP + Acetate + CoA <=> AMP + Diphosphate + Acetyl-CoA (R00235, EC 6.2.1.1). Catalysed by acetyl-CoA synthetase: Tchl_1007, Tchl_2541.
* Acetaldehyde <=> Acetate. Acetaldehyde + NADP+ + H2O <=> Acetate + NADPH + H+ (R00711, EC 1.2.1.-). Catalysed by aldehyde dehydrogenase: Tchl_1175.
* Ethanol <=> Acetaldehyde. Ethanol + NAD+ <=> Acetaldehyde + NADH + H+ (R00754, EC 1.1.1.1). Catalysed by S-(hydroxymethyl)glutathione dehydrogenase / alcohol dehydrogenase: Tchl_0785; alcohol dehydrogenase: Tchl_1176.
* D-Glucose 1-phosphate <=> alpha-D-Glucose 6-phosphate (R00959, EC 5.4.2.2). Catalysed by phosphomannomutase / phosphoglucomutase: Tchl_3291.

Compounds on the reference map, across all species
Pyruvate; Acetyl-CoA; D-Glucose; Acetate; Oxaloacetate; Thiamin diphosphate; Phosphoenolpyruvate; Acetaldehyde; D-Fructose 6-phosphate; D-Glucose 1-phosphate; Glycerone phosphate; D-Glyceraldehyde 3-phosphate; (S)-Lactate; 3-Phospho-D-glycerate; beta-D-Glucose; 3-Phospho-D-glyceroyl phosphate; alpha-D-Glucose; D-Fructose 1,6-bisphosphate; Ethanol; 2-Phospho-D-glycerate; alpha-D-Glucose 6-phosphate; 2,3-Bisphospho-D-glycerate; beta-D-Glucose 6-phosphate; Salicin; 2-(alpha-Hydroxyethyl)thiamine diphosphate; Arbutin; Arbutin 6-phosphate; Salicin 6-phosphate; Enzyme N6-(lipoyl)lysine; Enzyme N6-(dihydrolipoyl)lysine; [Dihydrolipoyllysine-residue acetyltransferase] S-acetyldihydrolipoyllysine

Modules complete in this genome
* Glycolysis, core module involving three-carbon compounds (M00002)
* Gluconeogenesis, oxaloacetate => fructose-6P (M00003)
* Pyruvate oxidation, pyruvate => acetyl-CoA (M00307)

Related pathways
* Citrate cycle (TCA cycle); Pentose phosphate pathway; Starch and sucrose metabolism; Pyruvate metabolism; Propanoate metabolism; Carbon fixation by Calvin cycle
